A KEGG organism pathway
Organism: Cajanus cajan (pigeon pea) (Eukaryotes > Plants > Eudicots > Pea family)
Projected from a reference pathway through KEGG orthologs, so not all of it need apply to this organism.

[Reaction sequence 1]
1. Pyruvate + Thiamin diphosphate => 2-(alpha-Hydroxyethyl)thiamine diphosphate. Pyruvate + Thiamin diphosphate <=> 2-(alpha-Hydroxyethyl)thiamine diphosphate + CO2 (R00014, EC 1.2.4.1). Catalysed by pyruvate dehydrogenase E1 component subunit alpha: 109790789, 109798020, 109801411, 109809069; pyruvate dehydrogenase E1 component subunit beta: 109789741, MAB1 (109802409), 109815293.
2. 2-(alpha-Hydroxyethyl)thiamine diphosphate + Enzyme N6-(lipoyl)lysine <=> [Dihydrolipoyllysine-residue acetyltransferase] S-acetyldihydrolipoyllysine + Thiamin diphosphate (R03270, EC 1.2.4.1). Catalysed by pyruvate dehydrogenase E1 component subunit alpha: 109790789, 109798020, 109801411, 109809069; pyruvate dehydrogenase E1 component subunit beta: 109789741, MAB1, 109815293.
3. [Dihydrolipoyllysine-residue acetyltransferase] S-acetyldihydrolipoyllysine => Acetyl-CoA + Enzyme N6-(dihydrolipoyl)lysine. Acetyl-CoA + Enzyme N6-(dihydrolipoyl)lysine <=> CoA + [Dihydrolipoyllysine-residue acetyltransferase] S-acetyldihydrolipoyllysine (R02569, EC 2.3.1.12). Catalysed by pyruvate dehydrogenase E2 component (dihydrolipoyllysine-residue acetyltransferase): LTA3 (109789441), EMB3003 (109792863), LTA2 (109797986), 109802837.
- Alternative to steps 1-3: Pyruvate => Acetyl-CoA. Pyruvate + CoA + NAD+ <=> Acetyl-CoA + CO2 + NADH + H+ (R00209, EC 1.2.1.104). Catalysed by pyruvate dehydrogenase E1 component subunit alpha: 109790789, 109798020, 109801411, 109809069; pyruvate dehydrogenase E1 component subunit beta: 109789741, MAB1, 109815293; dihydrolipoyl dehydrogenase: 109793046, LPD1 (109808086), 109811008; pyruvate dehydrogenase E2 component (dihydrolipoyllysine-residue acetyltransferase): LTA3, EMB3003, LTA2, 109802837.
4. Enzyme N6-(dihydrolipoyl)lysine <=> Enzyme N6-(lipoyl)lysine. Enzyme N6-(dihydrolipoyl)lysine + NAD+ <=> Enzyme N6-(lipoyl)lysine + NADH + H+ (R07618, EC 1.8.1.4). Catalysed by dihydrolipoyl dehydrogenase: 109793046, LPD1, 109811008.

[Reaction sequence 2]
1. Octanoyl-[acp] => [Lipoyl-carrier protein E2]-N6-octanoyl-L-lysine. Octanoyl-[acp] + Lipoyl-carrier protein E2 <=> [Lipoyl-carrier protein E2]-N6-octanoyl-L-lysine + Acyl-carrier protein (R12427, EC 2.3.1.181). Catalysed by lipoyl(octanoyl) transferase: 109790969, 109804778.
2. [Lipoyl-carrier protein E2]-N6-octanoyl-L-lysine => Enzyme N6-(dihydrolipoyl)lysine. [Lipoyl-carrier protein E2]-N6-octanoyl-L-lysine + [Fe-S] cluster scaffold protein carrying a [4Fe-4S]2+ cluster + 2 S-Adenosyl-L-methionine + 2 Reduced [2Fe-2S] ferredoxin + 8 H+ <=> Enzyme N6-(dihydrolipoyl)lysine + [Fe-S] cluster scaffold protein + 2 Hydrogen sulfide + 4 Fe2+ + 2 L-Methionine + 2 5'-Deoxyadenosine + 2 Oxidized [2Fe-2S] ferredoxin (R12423, EC 2.8.1.8). Catalysed by lipoyl synthase: 109791154, 109796768.
3. From the substrate of step 1: Octanoyl-[acp] => [Glycine cleavage system H]-N6-octanoyl-L-lysine. Octanoyl-[acp] + Glycine cleavage system H <=> [Glycine cleavage system H]-N6-octanoyl-L-lysine + Acyl-carrier protein (R12428, EC 2.3.1.181). Catalysed by lipoyl(octanoyl) transferase: 109790969, 109804778; lipoyl(octanoyl) transferase 2: 109793364.
4. [Glycine cleavage system H]-N6-octanoyl-L-lysine => Dihydrolipoylprotein. [Glycine cleavage system H]-N6-octanoyl-L-lysine + [Fe-S] cluster scaffold protein carrying a [4Fe-4S]2+ cluster + 2 S-Adenosyl-L-methionine + 2 Reduced [2Fe-2S] ferredoxin + 8 H+ <=> Dihydrolipoylprotein + [Fe-S] cluster scaffold protein + 2 Hydrogen sulfide + 4 Fe2+ + 2 L-Methionine + 2 5'-Deoxyadenosine + 2 Oxidized [2Fe-2S] ferredoxin (R12424, EC 2.8.1.8). Catalysed by lipoyl synthase: 109791154, 109796768.

[Reaction sequence 3]
1. Glycine + Lipoylprotein <=> [Protein]-S8-aminomethyldihydrolipoyllysine + CO2 (R03425, EC 1.4.4.2). Catalysed by glycine cleavage system P protein (glycine dehydrogenase): 109796115, 109811124.
2. [Protein]-S8-aminomethyldihydrolipoyllysine + Tetrahydrofolate <=> Dihydrolipoylprotein + 5,10-Methylenetetrahydrofolate + Ammonia (R04125, EC 2.1.2.10). Catalysed by glycine cleavage system T protein (aminomethyltransferase): 109804187, 109808775.
3. Dihydrolipoylprotein <=> Lipoylprotein. Dihydrolipoylprotein + NAD+ <=> Lipoylprotein + NADH + H+ (R03815, EC 1.8.1.4). Catalysed by dihydrolipoyl dehydrogenase: 109793046, LPD1, 109811008.
4. From the substrate of step 2: Glycine + Tetrahydrofolate => Ammonia + 5,10-Methylenetetrahydrofolate. Glycine + Tetrahydrofolate + NAD+ <=> 5,10-Methylenetetrahydrofolate + Ammonia + CO2 + NADH + H+ (R01221, EC 1.4.1.27). Catalysed by glycine cleavage system P protein (glycine dehydrogenase): 109796115, 109811124; dihydrolipoyl dehydrogenase: 109793046, LPD1, 109811008; glycine cleavage system T protein (aminomethyltransferase): 109804187, 109808775; glycine cleavage system H protein: 109800868, 109805426, 109807757.

[Further reactions]
- Links Enzyme N6-(dihydrolipoyl)lysine + 2-Methylpropanoyl-CoA and [Dihydrolipoyllysine-residue (2-methylpropanoyl)transferase] S-(2-methylpropanoyl)dihydrolipoyllysine. 2-Methylpropanoyl-CoA + Enzyme N6-(dihydrolipoyl)lysine <=> CoA + [Dihydrolipoyllysine-residue (2-methylpropanoyl)transferase] S-(2-methylpropanoyl)dihydrolipoyllysine (R02662, EC 2.3.1.168). Catalysed by 2-oxoisovalerate dehydrogenase E2 component (dihydrolipoyl transacylase): BCE2 (109809914).
- Links Enzyme N6-(dihydrolipoyl)lysine + (S)-2-Methylbutanoyl-CoA and [Dihydrolipoyllysine-residue (2-methylpropanoyl)transferase] S-(2-methylbutanoyl)dihydrolipoyllysine. (S)-2-Methylbutanoyl-CoA + Enzyme N6-(dihydrolipoyl)lysine <=> CoA + [Dihydrolipoyllysine-residue (2-methylpropanoyl)transferase] S-(2-methylbutanoyl)dihydrolipoyllysine (R03174, EC 2.3.1.168). Catalysed by 2-oxoisovalerate dehydrogenase E2 component (dihydrolipoyl transacylase): BCE2.
- Links Enzyme N6-(dihydrolipoyl)lysine + 3-Methylbutanoyl-CoA and [Dihydrolipoyllysine-residue (2-methylpropanoyl)transferase] S-(3-methylbutanoyl)dihydrolipoyllysine. 3-Methylbutanoyl-CoA + Enzyme N6-(dihydrolipoyl)lysine <=> CoA + [Dihydrolipoyllysine-residue (2-methylpropanoyl)transferase] S-(3-methylbutanoyl)dihydrolipoyllysine (R04097, EC 2.3.1.168). Catalysed by 2-oxoisovalerate dehydrogenase E2 component (dihydrolipoyl transacylase): BCE2.
- 2-Oxoglutarate + Thiamin diphosphate => 3-Carboxy-1-hydroxypropyl-ThPP. 2-Oxoglutarate + Thiamin diphosphate <=> 3-Carboxy-1-hydroxypropyl-ThPP + CO2 (R00621, EC 1.2.4.2). Catalysed by 2-oxoglutarate dehydrogenase E1 component: 109812391, 109815916.
- 3-Carboxy-1-hydroxypropyl-ThPP + Enzyme N6-(lipoyl)lysine <=> [Dihydrolipoyllysine-residue succinyltransferase] S-succinyldihydrolipoyllysine + Thiamin diphosphate (R03316, EC 1.2.4.2). Catalysed by 2-oxoglutarate dehydrogenase E1 component: 109812391, 109815916.
- Links Thiamin diphosphate + 3-Methyl-2-oxobutanoic acid and 2-Methyl-1-hydroxypropyl-ThPP. 3-Methyl-2-oxobutanoic acid + Thiamin diphosphate <=> 2-Methyl-1-hydroxypropyl-ThPP + CO2 (R07599, EC 1.2.4.4). Catalysed by 2-oxoisovalerate dehydrogenase E1 component subunit alpha: 109795117, 109808045; 2-oxoisovalerate dehydrogenase E1 component subunit beta: 109803250.
- Links 2-Methyl-1-hydroxypropyl-ThPP + Enzyme N6-(lipoyl)lysine and Thiamin diphosphate + [Dihydrolipoyllysine-residue (2-methylpropanoyl)transferase] S-(2-methylpropanoyl)dihydrolipoyllysine. 2-Methyl-1-hydroxypropyl-ThPP + Enzyme N6-(lipoyl)lysine <=> [Dihydrolipoyllysine-residue (2-methylpropanoyl)transferase] S-(2-methylpropanoyl)dihydrolipoyllysine + Thiamin diphosphate (R07600, EC 1.2.4.4). Catalysed by 2-oxoisovalerate dehydrogenase E1 component subunit alpha: 109795117, 109808045; 2-oxoisovalerate dehydrogenase E1 component subunit beta: 109803250.
- Links Thiamin diphosphate + 4-Methyl-2-oxopentanoate and 3-Methyl-1-hydroxybutyl-ThPP. 4-Methyl-2-oxopentanoate + Thiamin diphosphate <=> 3-Methyl-1-hydroxybutyl-ThPP + CO2 (R07601, EC 1.2.4.4). Catalysed by 2-oxoisovalerate dehydrogenase E1 component subunit alpha: 109795117, 109808045; 2-oxoisovalerate dehydrogenase E1 component subunit beta: 109803250.
- Links 3-Methyl-1-hydroxybutyl-ThPP + Enzyme N6-(lipoyl)lysine and Thiamin diphosphate + [Dihydrolipoyllysine-residue (2-methylpropanoyl)transferase] S-(3-methylbutanoyl)dihydrolipoyllysine. 3-Methyl-1-hydroxybutyl-ThPP + Enzyme N6-(lipoyl)lysine <=> [Dihydrolipoyllysine-residue (2-methylpropanoyl)transferase] S-(3-methylbutanoyl)dihydrolipoyllysine + Thiamin diphosphate (R07602, EC 1.2.4.4). Catalysed by 2-oxoisovalerate dehydrogenase E1 component subunit alpha: 109795117, 109808045; 2-oxoisovalerate dehydrogenase E1 component subunit beta: 109803250.
- Links Thiamin diphosphate + (S)-3-Methyl-2-oxopentanoic acid and 2-Methyl-1-hydroxybutyl-ThPP. (S)-3-Methyl-2-oxopentanoic acid + Thiamin diphosphate <=> 2-Methyl-1-hydroxybutyl-ThPP + CO2 (R07603, EC 1.2.4.4). Catalysed by 2-oxoisovalerate dehydrogenase E1 component subunit alpha: 109795117, 109808045; 2-oxoisovalerate dehydrogenase E1 component subunit beta: 109803250.
- Links 2-Methyl-1-hydroxybutyl-ThPP + Enzyme N6-(lipoyl)lysine and Thiamin diphosphate + [Dihydrolipoyllysine-residue (2-methylpropanoyl)transferase] S-(2-methylbutanoyl)dihydrolipoyllysine. 2-Methyl-1-hydroxybutyl-ThPP + Enzyme N6-(lipoyl)lysine <=> [Dihydrolipoyllysine-residue (2-methylpropanoyl)transferase] S-(2-methylbutanoyl)dihydrolipoyllysine + Thiamin diphosphate (R07604, EC 1.2.4.4). Catalysed by 2-oxoisovalerate dehydrogenase E1 component subunit alpha: 109795117, 109808045; 2-oxoisovalerate dehydrogenase E1 component subunit beta: 109803250.
- [Dihydrolipoyllysine-residue succinyltransferase] S-glutaryldihydrolipoyllysine => Enzyme N6-(dihydrolipoyl)lysine + Glutaryl-CoA. Glutaryl-CoA + Enzyme N6-(dihydrolipoyl)lysine <=> CoA + [Dihydrolipoyllysine-residue succinyltransferase] S-glutaryldihydrolipoyllysine (R02571, EC 2.3.1.61). Catalysed by 2-oxoglutarate dehydrogenase E2 component (dihydrolipoamide succinyltransferase): 109818236.
- [Dihydrolipoyllysine-residue succinyltransferase] S-succinyldihydrolipoyllysine => Succinyl-CoA + Enzyme N6-(dihydrolipoyl)lysine. Succinyl-CoA + Enzyme N6-(dihydrolipoyl)lysine <=> CoA + [Dihydrolipoyllysine-residue succinyltransferase] S-succinyldihydrolipoyllysine (R02570, EC 2.3.1.61). Catalysed by 2-oxoglutarate dehydrogenase E2 component (dihydrolipoamide succinyltransferase): 109818236.

This pathway is Lipoic acid metabolism - Cajanus cajan (pigeon pea).
KEGG pathway ccaj00785
Class: Metabolism > Metabolism of cofactors and vitamins

[Modules complete in this genome]
- Glycine cleavage system (M00621)
- Pyruvate oxidation, pyruvate => acetyl-CoA (M00307)
- Lipoic acid biosynthesis, plants and bacteria, octanoyl-ACP => dihydrolipoyl-E2/H (M00881)
- Lipoic acid biosynthesis, eukaryotes, octanoyl-ACP => dihydrolipoyl-H (M00882)
